betulinate biosynthesis

Organism: Cucumis melo
Source: MuskmelonCyc enzyme list, placed on PMN pathways by enzyme name (computationally predicted pathway/genome database)

Steps:
1. lupeol + NADPH + dioxygen + H+ => betulin + NADP+ + H2O (EC 1.14.13; RXN-13497)
   enzyme: beta-amyrin 28-monooxygenase, encoded by MELO3C010002.2
2. betulin + NADPH + H+ + dioxygen => betulinic aldehyde + NADP+ + 2 H2O (EC 1.14.19; RXN-13498)
   enzyme: beta-amyrin 28-monooxygenase, encoded by MELO3C010002.2
3. betulinic aldehyde + NADPH + dioxygen => betulinate + NADP+ + H2O (EC 1.14.13; RXN-13499)
   enzyme: beta-amyrin 28-monooxygenase, encoded by MELO3C010002.2

Genes (1): MELO3C010002.2

Identifier: PWY-7067
Pathway class: Triterpenoid Biosynthesis
Linked pathways: lupeol -> lupeol biosynthesis
Evidence in the reference record: computational

Summary (from the reference record of this pathway):
Betulinate is a hydroxyl pentacyclic triterpenoic acid that occurs naturally in many plants. As many other triterpenoids betulinate (betulinic acid) has been reported to exhibit a variety of pharmacological effects such as cytotoxic activity [PMID 18835348], activation of insulin secretion in pancreatic β-cells [PMID 14733500], anti-human immunodeficiency virus (HIV) activities [PMID 19520182] and antitumor activity [PMID 20075711] by inducing apoptosis in tumor cells [PMID 15802021]. The cyclization of 2,3-oxidosqualene to form lupeol in this pathway is catalyzed by a oxidosqualene cyclase (lupeol synthase) (see lupeol biosynthesis). A microsomal cytochrome P450-dependent oxidase (CYP716A12) catalyzes a series of oxidation reactions at C-28 of the lupeol backbone which results in the formation of betulinate through the intermediates betulin and probably betulinic aldehyde. The multifunctional lupeol 28-oxidase (CYP716A12) was not only able to carry out the three sequential oxidation steps from lupeol towards betulinate but was also found to catalyze the three-step-oxidation of both α-amyrin to form ursolate (acting as α-amyrin 28-oxidase, see ursolate biosynthesis) and β-amyrin to biosynthesize oleanolate (acting as β-amyrin 28-oxidase, see oleanolate biosynthesis) [PMID 22039103]. Besides the multifunctional Medicago lupeol 28-oxidase another cytochrome P450-dependent oxidase (CYP716A15) has been identified in Vitis vinifera through coexpression analysis and shown to catalyze the same series of oxidations on C-28 of the lupeol core structure to form betulinate [PMID 22039103]. Such multifunctional cytochrome P450's functionalizing substrate backbones with a series of oxidative steps have also been reported in the formation of another triterpenoid, i.e. glycyrrhetinate (see glycyrrhetinate biosynthesis) where β-amyrin 11-oxidase (CYP88D6) and 11-oxo-β-amyrin 30-oxidase (CYP72A154) have been shown to carry out a sequential two (on C-11) and three-step substrate oxidation (on C-30), respectively [PMID 18779566] [PMID 22128119].
